Purine nucleoside salvage in Hoylesella timonensis CRIS 5C-B1

Class: Purine metabolism. Proteins placed by automatic annotation (unreviewed entries).

Other members. Genes: HMPREF9019_0711 (D1VW69)
